Pyruvate fermentation to lactate in Rhizopus azygosporus

Class: Fermentation. Proteins placed by automatic annotation (unreviewed entries).

Sub-pathway: (S)-lactate from pyruvate
Step 1 of 1: L-lactate dehydrogenase (EC 1.1.1.27). Genes: CU097_005065 (A0A367J3I5), CU097_004328 (A0A367JQM2)
  (S)-lactate + NAD(+) = pyruvate + NADH + H(+) [RHEA:23444]
